Menaquinone biosynthesis in Erythrobacter litoralis

Class: Quinol/quinone metabolism. Proteins placed by automatic annotation (unreviewed entries).

Sub-pathway: menaquinol from 1,4-dihydroxy-2-naphthoate
Step 2 of 2: demethylmenaquinone methyltransferase (EC 2.1.1.163); 2-methoxy-6-polyprenyl-1,4-benzoquinol methylase (EC 2.1.1.201). Genes: ubiE (EH32_00760, A0A074MBY4)
  a 2-demethylmenaquinol + S-adenosyl-L-methionine = a menaquinol + S-adenosyl-L-homocysteine + H(+) [RHEA:42640]
  a 2-methoxy-6-(all-trans-polyprenyl)benzene-1,4-diol + S-adenosyl-L-methionine = a 5-methoxy-2-methyl-3-(all-trans-polyprenyl)benzene-1,4-diol + S-adenosyl-L-homocysteine + H(+) [RHEA:28286]
